Glycine cleavage in Pseudalgibacter alginicilyticus HZ22

Genome GCF_001310225.1 (Bacteroidota); 5 of 5 orthologous groups present.

- GcvP1, Glycine cleavage system protein P (pyridoxal-binding), N-terminal domain (COG0403; EC 1.4.4.2): APS56_RS06590 (WP_054726279.1, 949 aa)
- GcvP2, Glycine cleavage system protein P (pyridoxal-binding), C-terminal domain (COG1003; EC 1.4.4.2): APS56_RS06590 (WP_054726279.1, 949 aa)
- GcvT, Glycine cleavage system protein T (aminomethyltransferase) (COG0404; EC 2.1.2.10): APS56_RS03595 (WP_054724850.1, 359 aa)
- GcvH, Glycine cleavage system protein H (lipoate-binding) (COG0509): APS56_RS12990 (WP_054729022.1, 126 aa)
- Lpd, Dihydrolipoyl dehydrogenase (COG1249; EC 1.8.1.4): APS56_RS00815 (WP_054723870.1, 466 aa), APS56_RS03295 (WP_054724743.1, 458 aa)
